Organism: Olea europaea
Source: MapMan bin assignment (PLAZA 5.0)

Genes assigned to this bin (91):
Oeu000733.1, Oeu000910.1, Oeu000914.1, Oeu001548.1, Oeu001598.2, Oeu002090.1, Oeu002735.1, Oeu005746.1, Oeu005747.1, Oeu005748.2, Oeu006272.1, Oeu006917.1, Oeu008137.1, Oeu008194.1, Oeu009117.1, Oeu009254.1, Oeu009508.1, Oeu010587.1, Oeu011805.1, Oeu011957.1, Oeu013035.1, Oeu013949.1, Oeu014037.1, Oeu015299.1, Oeu017627.1,
Oeu018182.1, Oeu019047.1, Oeu019090.1, Oeu019091.1, Oeu019465.1, Oeu019687.1, Oeu020250.1, Oeu020376.1, Oeu021719.1, Oeu022429.1, Oeu023028.1, Oeu023865.1, Oeu025574.1, Oeu025910.2, Oeu025925.1, Oeu026923.1, Oeu027188.1, Oeu027219.1, Oeu027849.1, Oeu028176.1, Oeu030001.1, Oeu031205.1, Oeu031516.1, Oeu031775.1, Oeu032033.1,
Oeu032226.1, Oeu032715.1, Oeu032892.1, Oeu033021.2, Oeu033150.1, Oeu033788.1, Oeu034396.2, Oeu034458.1, Oeu034679.1, Oeu035215.1, Oeu035216.1, Oeu039189.1, Oeu039540.1, Oeu039863.2, Oeu042058.1, Oeu042581.1, Oeu042939.1, Oeu043468.1, Oeu043636.1, Oeu043844.1, Oeu044711.1, Oeu046172.1, Oeu046362.1, Oeu050080.1, Oeu051513.1,
Oeu052410.1, Oeu052487.2, Oeu053828.1, Oeu054492.1, Oeu054551.1, Oeu054597.1, Oeu056944.1, Oeu057775.1, Oeu058622.1, Oeu058772.1, Oeu060748.1, Oeu063363.1, Oeu063619.1, Oeu063697.1, Oeu063922.1, Oeu064311.1

MapMan bin: Multi-process regulation > calcium-dependent signalling > calcium sensor (CML)
Identifier: 27.7.2
Parent bin: Multi-process regulation > calcium-dependent signalling
